Organism: Pseudomonas sihuiensis. Proteins placed by automatic annotation (unreviewed entries).

Sub-pathway: (S)-3-hydroxy-3-methylglutaryl-CoA from (R)-mevalonate
Step 1 of 1: hydroxymethylglutaryl-CoA reductase (EC 1.1.1.88). Genes: SAMN05216363_1084 (A0A1H2LBJ8)
  (R)-mevalonate + 2 NAD(+) + CoA = (3S)-3-hydroxy-3-methylglutaryl-CoA + 2 NADH + 2 H(+) [RHEA:14833]

Pathway: (R)-mevalonate degradation (metabolic intermediate metabolism) in Pseudomonas sihuiensis.
